A KEGG organism pathway
Organism: Modestobacter italicus (Prokaryotes > Bacteria > Actinomycetota > Modestobacter)
Genes are placed on KEGG's reference pathway by orthology. The organism may not use every step.

[Reaction sequence 1]
1. alpha-D-Glucose => alpha-D-Glucose 6-phosphate. ATP + alpha-D-Glucose <=> ADP + alpha-D-Glucose 6-phosphate (R01786, EC 2.7.1.2). Catalysed by glucokinase: glcK (MODMU_3516). Alternatively: Polyphosphate + alpha-D-Glucose <=> Polyphosphate + alpha-D-Glucose 6-phosphate (R02189, EC 2.7.1.63). Catalysed by polyphosphate glucokinase: ppgK (MODMU_3932).
2. alpha-D-Glucose 6-phosphate <=> D-Fructose 6-phosphate (R13199, EC 5.3.1.9). Catalysed by glucose-6-phosphate isomerase: pgi (MODMU_4321).
3. D-Fructose 6-phosphate => D-Fructose 1,6-bisphosphate. ATP + D-Fructose 6-phosphate <=> ADP + D-Fructose 1,6-bisphosphate (R00756, EC 2.7.1.11). Catalysed by ATP-dependent phosphofructokinase / diphosphate-dependent phosphofructokinase: pfkA (MODMU_0037), pfkA (MODMU_3509).
4. D-Fructose 1,6-bisphosphate <=> Glycerone phosphate + D-Glyceraldehyde 3-phosphate (R01068, EC 4.1.2.13). Catalysed by fructose-bisphosphate aldolase, class II: fba (MODMU_5150).
5. Glycerone phosphate <=> D-Glyceraldehyde 3-phosphate. D-Glyceraldehyde 3-phosphate <=> Glycerone phosphate (R01015, EC 5.3.1.1). Catalysed by triosephosphate isomerase (TIM): tpiA (MODMU_3627).
6. D-Glyceraldehyde 3-phosphate <=> 3-Phospho-D-glyceroyl phosphate. D-Glyceraldehyde 3-phosphate + Orthophosphate + NAD+ <=> 3-Phospho-D-glyceroyl phosphate + NADH + H+ (R01061, EC 1.2.1.12). Catalysed by glyceraldehyde 3-phosphate dehydrogenase (phosphorylating): gapA (MODMU_3629).
7. 3-Phospho-D-glyceroyl phosphate <=> 3-Phospho-D-glycerate. ATP + 3-Phospho-D-glycerate <=> ADP + 3-Phospho-D-glyceroyl phosphate (R01512, EC 2.7.2.3). Catalysed by phosphoglycerate kinase: pgk (MODMU_3628).
8. 3-Phospho-D-glycerate <=> 2-Phospho-D-glycerate. 2-Phospho-D-glycerate <=> 3-Phospho-D-glycerate (R01518, EC 5.4.2.11). Catalysed by 2,3-bisphosphoglycerate-dependent phosphoglycerate mutase: gpmA (MODMU_5016); 2,3-bisphosphoglycerate-dependent phosphoglycerate mutase: MODMU_0671, MODMU_2391.
9. 2-Phospho-D-glycerate <=> Phosphoenolpyruvate. 2-Phospho-D-glycerate <=> Phosphoenolpyruvate + H2O (R00658, EC 4.2.1.11). Catalysed by enolase 1/2/3: eno (MODMU_0975).
10. Phosphoenolpyruvate => Pyruvate. ATP + Pyruvate <=> ADP + Phosphoenolpyruvate (R00200, EC 2.7.1.40). Catalysed by pyruvate kinase: pyk (MODMU_3401).

[Reaction sequence 2]
1. Oxaloacetate => Phosphoenolpyruvate. GTP + Oxaloacetate <=> GDP + Phosphoenolpyruvate + CO2 (R00431, EC 4.1.1.32). Catalysed by phosphoenolpyruvate carboxykinase (GTP): pckG (MODMU_2911), pckG (MODMU_5267). Alternatively: ITP + Oxaloacetate <=> IDP + Phosphoenolpyruvate + CO2 (R00726, EC 4.1.1.32). Catalysed by phosphoenolpyruvate carboxykinase (GTP): pckG.
2. Phosphoenolpyruvate <=> 2-Phospho-D-glycerate. Reaction R00658 (eno), as in step 9 of reaction sequence 1.
3. 2-Phospho-D-glycerate <=> 3-Phospho-D-glycerate. Reaction R01518 (gpmA, MODMU_0671, MODMU_2391), as in step 8 of reaction sequence 1.
4. 3-Phospho-D-glycerate <=> 3-Phospho-D-glyceroyl phosphate. Reaction R01512 (pgk), as in step 7 of reaction sequence 1.
5. 3-Phospho-D-glyceroyl phosphate <=> D-Glyceraldehyde 3-phosphate. Reaction R01061 (gapA), as in step 6 of reaction sequence 1.
6. D-Glyceraldehyde 3-phosphate <=> Glycerone phosphate. Reaction R01015 (tpiA), as in step 5 of reaction sequence 1.
7. Glycerone phosphate + D-Glyceraldehyde 3-phosphate <=> D-Fructose 1,6-bisphosphate. Reaction R01068 (fba), as in step 4 of reaction sequence 1.
8. D-Fructose 1,6-bisphosphate => D-Fructose 6-phosphate. D-Fructose 1,6-bisphosphate + H2O <=> D-Fructose 6-phosphate + Orthophosphate (R00762, EC 3.1.3.11). Catalysed by fructose-1,6-bisphosphatase II: glpX (MODMU_1056).

[Reaction sequence 3]
1. Pyruvate + Thiamin diphosphate => 2-(alpha-Hydroxyethyl)thiamine diphosphate. Pyruvate + Thiamin diphosphate <=> 2-(alpha-Hydroxyethyl)thiamine diphosphate + CO2 (R00014, EC 1.2.4.1). Catalysed by pyruvate dehydrogenase E1 component: aceE (MODMU_1853).
2. 2-(alpha-Hydroxyethyl)thiamine diphosphate + Enzyme N6-(lipoyl)lysine <=> [Dihydrolipoyllysine-residue acetyltransferase] S-acetyldihydrolipoyllysine + Thiamin diphosphate (R03270, EC 1.2.4.1). Catalysed by pyruvate dehydrogenase E1 component: aceE.
3. [Dihydrolipoyllysine-residue acetyltransferase] S-acetyldihydrolipoyllysine <=> Acetyl-CoA + Enzyme N6-(dihydrolipoyl)lysine. Acetyl-CoA + Enzyme N6-(dihydrolipoyl)lysine <=> CoA + [Dihydrolipoyllysine-residue acetyltransferase] S-acetyldihydrolipoyllysine (R02569, EC 2.3.1.12). Catalysed by pyruvate dehydrogenase E2 component (dihydrolipoyllysine-residue acetyltransferase): sucB (MODMU_3550).
- Alternative to steps 1-3: Pyruvate => Acetyl-CoA. Pyruvate + CoA + NAD+ <=> Acetyl-CoA + CO2 + NADH + H+ (R00209, EC 1.2.1.104). Catalysed by pyruvate dehydrogenase E1 component: aceE; dihydrolipoyl dehydrogenase: bfmBC (MODMU_3549), MODMU_1659; pyruvate dehydrogenase E2 component (dihydrolipoyllysine-residue acetyltransferase): sucB. Alternatively: 2 Reduced ferredoxin + Acetyl-CoA + CO2 + 2 H+ <=> 2 Oxidized ferredoxin + Pyruvate + CoA (R01196, EC 1.2.7.11). Catalysed by 2-oxoglutarate/2-oxoacid ferredoxin oxidoreductase subunit alpha: korA (MODMU_4952); 2-oxoglutarate/2-oxoacid ferredoxin oxidoreductase subunit beta: korB (MODMU_4953).
4. Enzyme N6-(dihydrolipoyl)lysine <=> Enzyme N6-(lipoyl)lysine. Enzyme N6-(dihydrolipoyl)lysine + NAD+ <=> Enzyme N6-(lipoyl)lysine + NADH + H+ (R07618, EC 1.8.1.4). Catalysed by dihydrolipoyl dehydrogenase: bfmBC, MODMU_1659.

[Further reactions]
- alpha-D-Glucose <=> beta-D-Glucose (R01602, EC 5.1.3.3). Catalysed by aldose 1-epimerase: MODMU_2328, MODMU_0903, MODMU_0031, MODMU_3147.
- beta-D-Glucose => beta-D-Glucose 6-phosphate. ATP + beta-D-Glucose <=> ADP + beta-D-Glucose 6-phosphate (R01600, EC 2.7.1.2). Catalysed by glucokinase: glcK.
- beta-D-Glucose => beta-D-Glucose 6-phosphate. Polyphosphate + beta-D-Glucose <=> Polyphosphate + beta-D-Glucose 6-phosphate (R02187, EC 2.7.1.63). Catalysed by polyphosphate glucokinase: ppgK.
- alpha-D-Glucose 6-phosphate <=> beta-D-Glucose 6-phosphate (R02739, EC 5.3.1.9). Catalysed by glucose-6-phosphate isomerase: pgi.
- alpha-D-Glucose 6-phosphate <=> beta-D-Fructose 6-phosphate (R02740, EC 5.3.1.9). Catalysed by glucose-6-phosphate isomerase: pgi.
- D-Fructose 6-phosphate <=> D-Fructose 1,6-bisphosphate. Diphosphate + D-Fructose 6-phosphate <=> Orthophosphate + D-Fructose 1,6-bisphosphate (R00764, EC 2.7.1.90). Catalysed by ATP-dependent phosphofructokinase / diphosphate-dependent phosphofructokinase: pfkA.
- Pyruvate <=> Phosphoenolpyruvate. ATP + Pyruvate + H2O <=> AMP + Phosphoenolpyruvate + Orthophosphate (R00199, EC 2.7.9.2). Catalysed by pyruvate, water dikinase: ppsA (MODMU_2350), pps (MODMU_2676).
- Acetate => Acetyl-CoA. ATP + Acetate + CoA <=> AMP + Diphosphate + Acetyl-CoA (R00235, EC 6.2.1.1). Catalysed by acetyl-CoA synthetase: acsA (MODMU_0609), MODMU_2702.
- Acetaldehyde <=> Acetate. Acetaldehyde + NAD+ + H2O <=> Acetate + NADH + H+ (R00710, EC 1.2.1.3). Catalysed by aldehyde dehydrogenase (NAD+): MODMU_2923, ald (MODMU_4802).
- Ethanol <=> Acetaldehyde. Ethanol + NADP+ <=> Acetaldehyde + NADPH + H+ (R00746, EC 1.1.1.2). Catalysed by alcohol dehydrogenase (NADP+): MODMU_5421, MODMU_2444, CAD (MODMU_0281).
- D-Glucose 1-phosphate <=> alpha-D-Glucose 6-phosphate (R00959, EC 5.4.2.2). Catalysed by phosphoglucomutase: pgm (MODMU_5540).

This pathway is Glycolysis / Gluconeogenesis - Modestobacter italicus.
KEGG pathway mmar00010
Class: Metabolism > Carbohydrate metabolism

[Modules complete in this genome]
- Glycolysis, core module involving three-carbon compounds (M00002)
- Gluconeogenesis, oxaloacetate => fructose-6P (M00003)
- Glycolysis (Embden-Meyerhof pathway), glucose => pyruvate (M00001)
- Pyruvate oxidation, pyruvate => acetyl-CoA (M00307)
